Cellular respiration > oxidative phosphorylation > alternative NAD(P)H dehydrogenase activities
Sorghum bicolor, MapMan bin assignment (PLAZA 5.0)

Identifier: 2.4.2
Parent bin: Cellular respiration > oxidative phosphorylation
Child terms with annotated genes: Cellular respiration > oxidative phosphorylation > alternative NAD(P)H dehydrogenase activities > type-II NAD(P)H dehydrogenase activities (6); Cellular respiration > oxidative phosphorylation > alternative NAD(P)H dehydrogenase activities > alternative oxidase (AOx) (4); Cellular respiration > oxidative phosphorylation > alternative NAD(P)H dehydrogenase activities > mitochondrial uncoupling protein (PUMP) (1)

Cellular respiration > oxidative phosphorylation > alternative NAD(P)H dehydrogenase activities > type-II NAD(P)H dehydrogenase activities (6):
LOC8067815, LOC8080027, LOC8081758, LOC8082358, LOC8083311, LOC8085421

Cellular respiration > oxidative phosphorylation > alternative NAD(P)H dehydrogenase activities > alternative oxidase (AOx) (4):
LOC8073874 LOC8071109 LOC8063921 LOC8071110

Cellular respiration > oxidative phosphorylation > alternative NAD(P)H dehydrogenase activities > mitochondrial uncoupling protein (PUMP) (1):
LOC8086044
